Cell cycle organisation > mitosis and meiosis > meiotic recombination > meiotic initiation > chromosome axis protein (ASY4)
Cucumis sativus L., MapMan bin assignment (PLAZA 5.0)

Identifier: 13.3.5.1.6
Parent bin: Cell cycle organisation > mitosis and meiosis > meiotic recombination > meiotic initiation

Genes assigned to this bin (1):
- CsaV3_1G012270
